L-methionine biosynthesis via salvage pathway in Paroceanicella profunda

Class: Amino-acid biosynthesis. Proteins placed by automatic annotation (unreviewed entries).

Sub-pathway: S-methyl-5-thio-alpha-D-ribose 1-phosphate from S-methyl-5'-thioadenosine (phosphorylase route)
Step 1 of 1: S-methyl-5'-thioadenosine phosphorylase (EC 2.4.2.28). Genes: mtnP (FDP22_09365, A0A5B8FUB0)
  S-methyl-5'-thioadenosine + phosphate = 5-(methylsulfanyl)-alpha-D-ribose 1-phosphate + adenine [RHEA:11852]

Sub-pathway: L-methionine from S-methyl-5-thio-alpha-D-ribose 1-phosphate
Step 1 of 6: S-methyl-5-thioribose-1-phosphate isomerase (EC 5.3.1.23). Genes: mtnA (FDP22_17610, A0A5B8G2A0)
  5-(methylsulfanyl)-alpha-D-ribose 1-phosphate = 5-(methylsulfanyl)-D-ribulose 1-phosphate [RHEA:19989]
  5-deoxy-alpha-D-ribose 1-phosphate = 5-deoxy-D-ribulose 1-phosphate [RHEA:61296]
